Organism: Candidatus Accumulibacter adjunctus. Proteins placed by automatic annotation (unreviewed entries).

Sub-pathway: 2-oxobutanoate from L-threonine
Step 1 of 1: threonine ammonia-lyase (EC 4.3.1.19). Genes: ilvA (AW08_03719, A0A011NIH5)
  L-threonine = 2-oxobutanoate + NH4(+) [RHEA:22108]

Sub-pathway: 2-oxobutanoate from pyruvate
Step 1 of 3: (R)-citramalate synthase (EC 2.3.3.21). Genes: leuA_2 (AW08_00359, A0A011NWY3)
  pyruvate + acetyl-CoA + H2O = (3R)-citramalate + CoA + H(+) [RHEA:19045]

Sub-pathway: L-isoleucine from 2-oxobutanoate
Step 1 of 4: acetolactate synthase (EC 2.2.1.6). Genes: ilvH (AW08_01461, A0A011MEL2), ilvB (AW08_00011, A0A011MHZ5), ilvI (AW08_01460, A0A011NUH1), ilvN (AW08_00010, A0A011NY03)
  2 pyruvate + H(+) = (2S)-2-acetolactate + CO2 [RHEA:25249]
Step 2 of 4: ketol-acid reductoisomerase (NADP(+)) (EC 1.1.1.86); ketol-acid reductoisomerase [NAD(P)(+)] (EC 1.1.1.383). Genes: ilvC (AW08_01462, A0A011PPK1)
  (2R)-2,3-dihydroxy-3-methylbutanoate + NADP(+) = (2S)-2-acetolactate + NADPH + H(+) [RHEA:22068]
  (2R,3R)-2,3-dihydroxy-3-methylpentanoate + NADP(+) = (S)-2-ethyl-2-hydroxy-3-oxobutanoate + NADPH + H(+) [RHEA:13493]
Step 3 of 4: dihydroxy-acid dehydratase (EC 4.2.1.9). Genes: ilvD (AW08_02601, A0A011NPH1)
  (2R,3R)-2,3-dihydroxy-3-methylpentanoate = (S)-3-methyl-2-oxopentanoate + H2O [RHEA:27694]
  (2R)-2,3-dihydroxy-3-methylbutanoate = 3-methyl-2-oxobutanoate + H2O [RHEA:24809]
Step 4 of 4: branched-chain-amino-acid transaminase (EC 2.6.1.42). Genes: ilvE_2 (AW08_03490, A0A011NKC9)
  L-leucine + 2-oxoglutarate = 4-methyl-2-oxopentanoate + L-glutamate [RHEA:18321]
  L-valine + 2-oxoglutarate = 3-methyl-2-oxobutanoate + L-glutamate [RHEA:24813]
  L-isoleucine + 2-oxoglutarate = (S)-3-methyl-2-oxopentanoate + L-glutamate [RHEA:24801]
Step 4 of 4: branched-chain-amino-acid transaminase (EC 2.6.1.42). Genes: ilvE_1 (AW08_00328, A0A011NYX8)
  L-isoleucine + 2-oxoglutarate = (S)-3-methyl-2-oxopentanoate + L-glutamate [RHEA:24801]
  L-valine + 2-oxoglutarate = 3-methyl-2-oxobutanoate + L-glutamate [RHEA:24813]
  L-leucine + 2-oxoglutarate = 4-methyl-2-oxopentanoate + L-glutamate [RHEA:18321]

Pathway: L-isoleucine biosynthesis (amino-acid biosynthesis) in Candidatus Accumulibacter adjunctus.
